LPS lipid A biosynthesis in Paenibacillus oryzae

Class: Bacterial outer membrane biogenesis. Proteins placed by automatic annotation (unreviewed entries).

Member: UDP-N-acetylglucosamine diphosphorylase (EC 2.7.7.23); glucosamine-1-phosphate N-acetyltransferase (EC 2.3.1.157). Genes: glmU (A7K91_02860, A0A1A5YB12)
  N-acetyl-alpha-D-glucosamine 1-phosphate + UTP + H(+) = UDP-N-acetyl-alpha-D-glucosamine + diphosphate [RHEA:13509]
  alpha-D-glucosamine 1-phosphate + acetyl-CoA = N-acetyl-alpha-D-glucosamine 1-phosphate + CoA + H(+) [RHEA:13725]
